1-deoxy-D-xylulose 5-phosphate biosynthesis in Thalassospira mesophila

Class: Metabolic intermediate biosynthesis. Proteins placed by automatic annotation (unreviewed entries).

Sub-pathway: 1-deoxy-D-xylulose 5-phosphate from D-glyceraldehyde 3-phosphate and pyruvate
Step 1 of 1: 1-deoxy-D-xylulose-5-phosphate synthase (EC 2.2.1.7). Genes: dxs (TMES_17475, A0A1Y2KZ68)
  D-glyceraldehyde 3-phosphate + pyruvate + H(+) = 1-deoxy-D-xylulose 5-phosphate + CO2 [RHEA:12605]
